Adenosylcobalamin biosynthesis in Kribbella kalugense

Class: Cofactor biosynthesis. Proteins placed by automatic annotation (unreviewed entries).

Sub-pathway: cob(II)yrinate a,c-diamide from precorrin-2 (aerobic route)
Step 9 of 10: hydrogenobyrinic acid a,c-diamide synthase (glutamine-hydrolyzing) (EC 6.3.5.9). Genes: cobB (EV650_1885, A0A4R7ZYW9)
  hydrogenobyrinate + 2 L-glutamine + 2 ATP + 2 H2O = hydrogenobyrinate a,c-diamide + 2 L-glutamate + 2 ADP + 2 phosphate + 2 H(+) [RHEA:12544]

Sub-pathway: adenosylcobalamin from cob(II)yrinate a,c-diamide
Step 2 of 7: corrinoid adenosyltransferase (EC 2.5.1.17). Genes: EV650_7694 (A0A4R7ZD52)
  2 cob(II)alamin + reduced [electron-transfer flavoprotein] + 2 ATP = 2 adenosylcob(III)alamin + 2 triphosphate + oxidized [electron-transfer flavoprotein] + 3 H(+) [RHEA:28671]
  2 cob(II)yrinate a,c diamide + reduced [electron-transfer flavoprotein] + 2 ATP = 2 adenosylcob(III)yrinate a,c-diamide + 2 triphosphate + oxidized [electron-transfer flavoprotein] + 3 H(+) [RHEA:11528]
Step 5 of 7: adenosylcobinamide-phosphate guanylyltransferase (EC 2.7.7.62); adenosylcobinamide kinase (EC 2.7.1.156). Genes: EV650_2373 (A0A4R7ZZD6)
  adenosylcob(III)inamide phosphate + GTP + H(+) = adenosylcob(III)inamide-GDP + diphosphate [RHEA:22712]
  adenosylcob(III)inamide + ATP = adenosylcob(III)inamide phosphate + ADP + H(+) [RHEA:15769]
  adenosylcob(III)inamide + GTP = adenosylcob(III)inamide phosphate + GDP + H(+) [RHEA:15765]
Step 7 of 7: adenosylcobinamide-GDP ribazoletransferase (EC 2.7.8.26). Genes: cobS (EV650_2374, A0A4R8A5I0)
  alpha-ribazole 5'-phosphate + adenosylcob(III)inamide-GDP = adenosylcob(III)alamin 5'-phosphate + GMP + H(+) [RHEA:23560]
  alpha-ribazole + adenosylcob(III)inamide-GDP = adenosylcob(III)alamin + GMP + H(+) [RHEA:16049]

Not placed at a step:
Other members. Genes: EV650_7615 (A0A4R7ZAQ3), EV650_6239 (A0A4R7ZP14), EV650_6241 (A0A4R7ZS10), EV650_6240 (A0A4R7ZVJ5), cobD (EV650_1895, A0A4R7ZYX9), cobQ (EV650_1716, A0A4R8A3S2), EV650_7614 (A0A4V3G666)
